Organism: Cenchrus purpureus
Source: MapMan bin assignment (PLAZA 5.0)

Genes assigned to this bin (14):
GWHGAORA025632, GWHGAORA056889, GWHGAORA004420, GWHGAORA052974, GWHGAORA054274, GWHGAORA061132, GWHGAORA029623, GWHGAORA032905, GWHGAORA063960, GWHGAORA028193, GWHGAORA042101, GWHGAORA039485, GWHGAORA032906, GWHGAORA026089

MapMan bin: Protein modification > phosphorylation > protein serine/threonine phosphatase superfamily > PPM/PP2C Mn/Mg-dependent phosphatase families > clade G phosphatase (DBP)
Identifier: 18.4.25.2.7
Parent bin: Protein modification > phosphorylation > protein serine/threonine phosphatase superfamily > PPM/PP2C Mn/Mg-dependent phosphatase families
